Pathway: Alanine, aspartate and glutamate metabolism - Janibacter indicus
KEGG pathway jte00250
Organism: Janibacter indicus (Prokaryotes > Bacteria > Actinomycetota > Janibacter)
The steps and any description are KEGG's general ones. This genome's genes are matched to them by orthology.
Class: Metabolism > Amino acid metabolism

[GABA (gamma-Aminobutyrate) shunt (module M00027, partly present)]
1) L-Glutamate => 4-Aminobutanoate. Reaction R00261. No gene is listed for this step.
2) 4-Aminobutanoate <=> Succinate semialdehyde. 4-Aminobutanoate + 2-Oxoglutarate <=> Succinate semialdehyde + L-Glutamate (R01648, EC 2.6.1.19). Catalysed by 4-aminobutyrate aminotransferase: ASJ30_15230.
3) Succinate semialdehyde => Succinate. Succinate semialdehyde + NAD+ + H2O <=> Succinate + NADH + H+ (R00713, EC 1.2.1.16). Catalysed by succinate-semialdehyde dehydrogenase / glutarate-semialdehyde dehydrogenase: ASJ30_05180, gabD2 (ASJ30_11925), ASJ30_15225. Alternatively: Succinate semialdehyde + NADP+ + H2O <=> Succinate + NADPH + H+ (R00714, EC 1.2.1.16, 1.2.1.79). Catalysed by succinate-semialdehyde dehydrogenase / glutarate-semialdehyde dehydrogenase: ASJ30_05180, gabD2, ASJ30_15225.

[Further reactions]
* L-Glutamate <=> Ammonia + 2-Oxoglutarate. L-Glutamate + NAD+ + H2O <=> 2-Oxoglutarate + Ammonia + NADH + H+ (R00243, EC 1.4.1.2, 1.4.1.3). Catalysed by glutamate dehydrogenase (NAD(P)+): ASJ30_15265; glutamate dehydrogenase: ASJ30_11015.
* L-Glutamate <=> Ammonia + 2-Oxoglutarate. L-Glutamate + NADP+ + H2O <=> 2-Oxoglutarate + Ammonia + NADPH + H+ (R00248, EC 1.4.1.13, 1.4.1.3, 1.4.1.4). Catalysed by glutamate dehydrogenase (NAD(P)+): ASJ30_15265; glutamate dehydrogenase (NADP+): ASJ30_00810; glutamate synthase (NADPH) large chain: ASJ30_08555; glutamate synthase (NADPH) small chain: gltD (ASJ30_08550).
* L-Glutamine + 2-Oxoglutarate => L-Glutamate. 2 L-Glutamate + NADP+ <=> L-Glutamine + 2-Oxoglutarate + NADPH + H+ (R00114, EC 1.4.1.13). Catalysed by glutamate synthase (NADPH) large chain: ASJ30_08555; glutamate synthase (NADPH) small chain: gltD.
* L-Glutamate => L-Glutamine. ATP + L-Glutamate + Ammonia <=> ADP + Orthophosphate + L-Glutamine (R00253, EC 6.3.1.2). Catalysed by glutamine synthetase: ASJ30_06340, ASJ30_09090.
* L-Glutamine => Ammonia + L-Glutamate. L-Glutamine + H2O <=> L-Glutamate + Ammonia (R00256, EC 3.5.1.2, 6.3.5.5). Catalysed by glutaminase: ASJ30_15395; carbamoyl-phosphate synthase large subunit: carB (ASJ30_08705); carbamoyl-phosphate synthase small subunit: ASJ30_08710; phosphoribosylformylglycinamidine synthase subunit PurQ / glutaminase: ASJ30_01105.
* L-Glutamine => Carbamoyl phosphate. 2 ATP + L-Glutamine + HCO3- + H2O <=> 2 ADP + Orthophosphate + L-Glutamate + Carbamoyl phosphate (R00575, EC 6.3.5.5). Catalysed by carbamoyl-phosphate synthase large subunit: carB; carbamoyl-phosphate synthase small subunit: ASJ30_08710.
* L-Glutamine => D-Glucosamine 6-phosphate. L-Glutamine + D-Fructose 6-phosphate <=> L-Glutamate + D-Glucosamine 6-phosphate (R00768, EC 2.6.1.16). Catalysed by glutamine---fructose-6-phosphate transaminase (isomerizing): ASJ30_12080.
* L-Glutamine => 5-Phosphoribosylamine. 5-Phosphoribosylamine + Diphosphate + L-Glutamate <=> L-Glutamine + 5-Phospho-alpha-D-ribose 1-diphosphate + H2O (R01072, EC 2.4.2.14). Catalysed by amidophosphoribosyltransferase: ASJ30_01140.
* (S)-1-Pyrroline-5-carboxylate <=> L-Glutamate. (S)-1-Pyrroline-5-carboxylate + NAD+ + 2 H2O <=> L-Glutamate + NADH + H+ (R00707, EC 1.2.1.88). Catalysed by RHH-type transcriptional regulator, proline utilization regulon repressor / proline dehydrogenase / delta 1-pyrroline-5-carboxylate dehydrogenase: ASJ30_04665.
* (S)-1-Pyrroline-5-carboxylate <=> L-Glutamate. (S)-1-Pyrroline-5-carboxylate + NADP+ + 2 H2O <=> L-Glutamate + NADPH + H+ (R00708, EC 1.2.1.88). Catalysed by RHH-type transcriptional regulator, proline utilization regulon repressor / proline dehydrogenase / delta 1-pyrroline-5-carboxylate dehydrogenase: ASJ30_04665.
* L-Alanine <=> Pyruvate. L-Alanine + 2-Oxoglutarate <=> Pyruvate + L-Glutamate (R00258, EC 2.6.1.2). Catalysed by alanine-synthesizing transaminase: ASJ30_13710.
* L-Aspartate => Oxaloacetate. L-Aspartate + H2O + Oxygen <=> Oxaloacetate + Ammonia + Hydrogen peroxide (R00357, EC 1.4.3.16). Catalysed by L-aspartate oxidase: ASJ30_12765.
* L-Aspartate <=> D-Aspartate (R00491, EC 5.1.1.13). Catalysed by aspartate racemase: ASJ30_11980.
* L-Aspartate => N6-(1,2-Dicarboxyethyl)-AMP. GTP + IMP + L-Aspartate <=> GDP + Orthophosphate + N6-(1,2-Dicarboxyethyl)-AMP (R01135, EC 6.3.4.4). Catalysed by adenylosuccinate synthase: ASJ30_01045.
* N6-(1,2-Dicarboxyethyl)-AMP => Fumarate. N6-(1,2-Dicarboxyethyl)-AMP <=> Fumarate + AMP (R01083, EC 4.3.2.2). Catalysed by adenylosuccinate lyase: ASJ30_14200.
* L-Aspartate => N-Carbamoyl-L-aspartate. Carbamoyl phosphate + L-Aspartate <=> Orthophosphate + N-Carbamoyl-L-aspartate (R01397, EC 2.1.3.2). Catalysed by aspartate carbamoyltransferase catalytic subunit: ASJ30_08720.
* L-Aspartate => N-(L-Arginino)succinate. ATP + L-Citrulline + L-Aspartate <=> AMP + Diphosphate + N-(L-Arginino)succinate (R01954, EC 6.3.4.5). Catalysed by argininosuccinate synthase: ASJ30_09305.
* N-(L-Arginino)succinate => Fumarate. N-(L-Arginino)succinate <=> Fumarate + L-Arginine (R01086, EC 4.3.2.1). Catalysed by argininosuccinate lyase: ASJ30_08970.

[Compounds on the reference map, across all species]
Ammonia; Pyruvate; L-Glutamate; 2-Oxoglutarate; Oxaloacetate; L-Alanine; Succinate; L-Aspartate; L-Glutamine; Fumarate; L-Asparagine; Citrate; Carbamoyl phosphate; Succinate semialdehyde; 4-Aminobutanoate; D-Glucosamine 6-phosphate; D-Aspartate; N-Carbamoyl-L-aspartate; 2-Oxoglutaramate; N-Acetyl-L-aspartate; 2-Oxosuccinamate; 5-Phosphoribosylamine; N-(L-Arginino)succinate; N6-(1,2-Dicarboxyethyl)-AMP; (S)-1-Pyrroline-5-carboxylate; N-Acetylaspartylglutamate; beta-Citryl-L-glutamate; N-Acetylaspartylglutamylglutamate

[Related pathways]
* Glycolysis / Gluconeogenesis; Citrate cycle (TCA cycle); Arginine biosynthesis; Purine metabolism; Pyrimidine metabolism; Glycine, serine and threonine metabolism; Monobactam biosynthesis; Lysine biosynthesis; Arginine and proline metabolism; Histidine metabolism; beta-Alanine metabolism; Cyanoamino acid metabolism; D-Amino acid metabolism; Glutathione metabolism; Amino sugar and nucleotide sugar metabolism; Pyruvate metabolism; Glyoxylate and dicarboxylate metabolism; Butanoate metabolism; C5-Branched dibasic acid metabolism; Nicotinate and nicotinamide metabolism; Pantothenate and CoA biosynthesis; Porphyrin metabolism; Nitrogen metabolism
